One subsystem of AGORA2 Pseudomonas alcaliphila 34, a genome-scale metabolic model of Pseudomonas alcaliphila 34, version 2.01: 12 reactions and 16 genes.
Reactions are grouped by the subsystem they have in other AGORA2 strains.

reaction | equation | compartment | EC | gene rule | PMID
3-aminobutyryl-CoA ammonia-lyase | L-3-Aminobutyryl-CoA + H+ → crotonoyl-CoA(4-) + Ammonium | cytoplasm | 4.3.1.14 | g.25866.CDS.36 | -
4-hydroxy-tetrahydrodipicolinate synthase | L-Aspartate 4-semialdehyde + Pyruvate ⇌ 4-hydroxy-tetrahydrodipicolinate + H2O + H+ | cytoplasm | - | 1248438.3.4642.peg | -
4-hydroxy-tetrahydrodipicolinate reductase | 4-hydroxy-tetrahydrodipicolinate + H+ + NADH ⇌ H2O + NAD+ + 2,3,4,5-Tetrahydrodipicolinate | cytoplasm | - | 1248438.3.609.peg | -
Dihydrodipicolinate reductase (NADPH), reversible | 2,3-Dihydrodipicolinate + H+ + NADPH ⇌ NADP+ + 2,3,4,5-Tetrahydrodipicolinate | cytoplasm | 1.3.1.26 | - | -
tetrahydrodipicolinate succinylase | H2O + Succinyl-CoA + 2,3,4,5-Tetrahydrodipicolinate → CoA + N-Succinyl-2-L-amino-6-oxoheptanedioate | cytoplasm | 2.3.1.117 | 1248438.3.39.peg | -
succinyldiaminopimelate transaminase | 2-Oxoglutarate + N-Succinyl-LL-2,6-diaminoheptanedioate ⇌ L-glutamate + N-Succinyl-2-L-amino-6-oxoheptanedioate | cytoplasm | 2.6.1.17 | 1248438.3.37_9.peg | -
Lysine biosynthesis AAA pathway 2/AcetylCoA to Lysine | N2-Acetyl-L-aminoadipyl-delta-phosphate + NADPH → N2-Acetyl-L-aminoadipate semialdehyde + NADP+ + phosphate | cytoplasm | - | g.25866.CDS.2729 or g.25866.CDS.3309 or g.25866.CDS.2836 | -
N-acetyl-L,L-diaminopimelate deacetylase | H2O + N6-Acetyl-LL-2,6-diaminoheptanedioate ⇌ LL-2,6-Diaminoheptanedioate + Acetate | cytoplasm | 3.5.1.47 | 1248438.3.3799_17.peg | -
diaminopimelate decarboxylase | meso-2,6-Diaminoheptanedioate + H+ → CO2 + L-lysine | cytoplasm | 4.1.1.20 | 1248438.3.3770_22.peg or 1248438.3.649_22.peg | -
lysine decarboxylase | H+ + L-lysine → 1,5-Diaminopentane + CO2 | cytoplasm | 4.1.1.18 | g.25866.CDS.4882 or g.25866.CDS.2203 | -
glutarate-semialdehyde:NAD+ oxidoreductase | H2O + NAD+ + 5-Oxopentanoate ⇌ Glutarate + 2 H+ + NADH | cytoplasm | 1.2.1.20 | g.25866.CDS.3334 or g.25866.CDS.3529 | -
succinyl-diaminopimelate desuccinylase | H2O + N-Succinyl-LL-2,6-diaminoheptanedioate → LL-2,6-Diaminoheptanedioate + Succinate | cytoplasm | 3.5.1.18 | 1248438.3.45.peg | -

Genes: g.25866.CDS.36, 1248438.3.609.peg, 1248438.3.4642.peg, g.25866.CDS.2729, g.25866.CDS.3309, g.25866.CDS.2836, 1248438.3.3799_17.peg, 1248438.3.3770_22.peg, 1248438.3.649_22.peg, g.25866.CDS.4882, g.25866.CDS.2203, g.25866.CDS.3334, g.25866.CDS.3529, 1248438.3.45.peg, 1248438.3.37_9.peg, 1248438.3.39.peg

Subsystem: Lysine metabolism